Organism: Flavobacterium franklandianum. Proteins placed by automatic annotation (unreviewed entries).

Sub-pathway: 2-amino-4-hydroxy-6-hydroxymethyl-7,8-dihydropteridine diphosphate from 7,8-dihydroneopterin triphosphate
Step 3 of 4: dihydroneopterin aldolase (EC 4.1.2.25). Genes: folB (FNW17_00660, A0A553CTC7)
  7,8-dihydroneopterin = 6-hydroxymethyl-7,8-dihydropterin + glycolaldehyde [RHEA:10540]

Sub-pathway: 7,8-dihydrofolate from 2-amino-4-hydroxy-6-hydroxymethyl-7,8-dihydropteridine diphosphate and 4-aminobenzoate
Step 1 of 2: dihydropteroate synthase (EC 2.5.1.15). Genes: folP (FNW17_05835, A0A553CNT2)
  (7,8-dihydropterin-6-yl)methyl diphosphate + 4-aminobenzoate = 7,8-dihydropteroate + diphosphate [RHEA:19949]

Sub-pathway: 5,6,7,8-tetrahydrofolate from 7,8-dihydrofolate
Step 1 of 1: dihydrofolate reductase (EC 1.5.1.3). Genes: FNW17_08980 (A0A553CKP2)
  (6S)-5,6,7,8-tetrahydrofolate + NADP(+) = 7,8-dihydrofolate + NADPH + H(+) [RHEA:15009]

Not placed at a step:
Other members. Genes: folK (FNW17_02900, A0A553CQA4)

Pathway: tetrahydrofolate biosynthesis (cofactor biosynthesis) in Flavobacterium franklandianum.
